Sulfur relay system - Mesorhizobium ciceri biovar biserrulae
KEGG pathway mci04122
Organism: Mesorhizobium ciceri biovar biserrulae (Prokaryotes > Bacteria > Alphaproteobacteria > Mesorhizobium)
Projected from a reference pathway through KEGG orthologs, so not all of it need apply to this organism.
Class: Genetic Information Processing > Folding, sorting and degradation

Ubiquitin and ubiquitin-like proteins (Ubls) are signalling messengers that control many cellular functions, such as cell proliferation, apoptosis, and DNA repair. It is suggested that Ub-protein modification evolved from prokaryotic sulfurtransfer systems. Molybdenum cofactor (Moco) and thiamin are sulfur-containing cofactors whose biosynthesis includes a key sulfur transfer step that uses unique sulfur carrier proteins, MoaD and ThiS. Ubiquitin, MoaD, and ThiS are all structurally related proteins whose C-termini are activated through adenylation by homologous E1-like enzymes. s2T biosynthesis may share similar chemistry with Moco and thiamin synthesis. In Saccharomyces cerevisiae, Urm1 and Uba4 function as part of a ubl protein conjugation system, though they have sequence homology to bacterial sulfur-transfer enzymes and the ability to function in sulfur transfer.

[Interactions and regulation (reference wiring, genes placed by orthology)]
- Mesci_4390 [iscS]/Mesci_5833 [iscS] activates Mesci_3674 [TST].
- Mesci_4390 [iscS]/Mesci_5833 [iscS] activates Mesci_1502 [tusA].
- Mesci_2830 [moaD]/Mesci_4713 [moaD] binds Mesci_0004 [moeB].
- Mesci_2830 [moaD]/Mesci_4713 [moaD] activates Mesci_4712 [MOCS2B].
- Mesci_4390 [iscS]/Mesci_5833 [iscS] activates Mesci_0004 [moeB].

[Genes]
- Mesci_4390: Cysteine desulfurase [K04487; EC 2.8.1.7]
- Mesci_5833: cysteine desulfurase NifS [K04487; EC 2.8.1.7]
- Mesci_3674: Rhodanese domain protein [K01011; EC 2.8.1.1, 2.8.1.2]
- Mesci_1502: SirA-like domain-containing protein [K04085; EC 2.8.1.-]
- Mesci_2063: tRNA (5-methylaminomethyl-2-thiouridylate)-methyltransferase [K00566; EC 2.8.1.13]
- Mesci_4712: molybdopterin biosynthesis MoaE protein [K03635; EC 2.8.1.12]
- Mesci_3917: molybdenum cofactor biosynthesis protein A [K03639; EC 4.1.99.22]
- Mesci_2830: thiamineS protein [K03636]
- Mesci_4713: molybdopterin converting factor, subunit 1 [K03636]
- Mesci_0004: UBA/THIF-type NAD/FAD binding protein [K21029; EC 2.7.7.80]
- Mesci_3960: molybdenum cofactor biosynthesis protein C [K03637; EC 4.6.1.17]
- Mesci_5083: molybdenum cofactor biosynthesis protein B [K03638; EC 2.7.7.75]
